A KEGG organism pathway
Organism: Propionibacterium australiense (Prokaryotes > Bacteria > Actinomycetota > Propionibacterium)
Genes are placed on KEGG's reference pathway by orthology. The organism may not use every step.

## Genes
* secA (NCTC13651_01112): preprotein translocase subunit SecA [K03070; EC 7.4.2.8]
* secDF (NCTC13651_01355): preprotein translocase subunit SecD [K03072]
* secF (NCTC13651_01354): preprotein translocase subunit SecF [K03074]
* secY (NCTC13651_00776): preprotein translocase subunit SecY [K03076]
* sipP (NCTC13651_02264): signal peptidase I [K03100; EC 3.4.21.89]
* ffh (NCTC13651_02272): signal recognition particle subunit SRP54 [K03106; EC 3.6.5.4]
* ftsY (NCTC13651_02273): fused signal recognition particle receptor [K03110]
* tatAd (NCTC13651_00900): sec-independent protein translocase protein TatA [K03116]
* tatB (NCTC13651_00674): sec-independent protein translocase protein TatB [K03117]
* tatC2 (NCTC13651_00901): sec-independent protein translocase protein TatC [K03118]
* yajC (NCTC13651_01356): preprotein translocase subunit YajC [K03210]
* yidC (NCTC13651_00135): YidC/Oxa1 family membrane protein insertase [K03217]

Name of this pathway: Protein export - Propionibacterium australiense
KEGG pathway paus03060
Class: Genetic Information Processing > Folding, sorting and degradation
